Regulation of PD-L1(CD274) Post-translational modification

Organism: Gallus gallus
Source: Reactome R-GGA-9909615

Inferred computationally, by protein orthology, from the curated human pathway; names of forms and residue numbers follow that pathway's proteins.

Parent pathway: Regulation of PD-L1(CD274) expression
Contains the pathways:
- PD-L1(CD274) glycosylation and translocation to plasma membrane
- AMPK-induced ERAD and lysosome mediated degradation of PD-L1(CD274)
- GSK3B-mediated proteasomal degradation of PD-L1(CD274)
- SPOP-mediated proteasomal degradation of PD-L1(CD274)

PMID: 34829931, 37554324, 30728908, 30118680, 27572267, 34315872, 35132224, 29160310, 33413496, 30442814, 35385574

Members (sub-pathways included) (69): 10090, 7335, 9758, ADRM1, B3GNT3, BTRC, CD274, COPS5, CUL1, CUL3, DAD1, DDOST, DERL2, DERL3, ERLEC1, ERLIN1, ERLIN2, GSK3A, JAK1, MAGT1, MIB2, NEK2, PDCD1, PDCD1LG2, PRKAA1, PRKAB1, PRKAB2, PRKAG1, PRKAG2, PRKAG3, PSMA1, PSMA2, PSMA5, PSMA6, PSMA7, PSMB1, PSMB4, PSMC1, PSMC3, PSMC5, PSMC6, PSMD1, PSMD11, PSMD12, PSMD13, PSMD14, PSMD2, PSMD3, PSMD6, PSMD7, PSMD8, RBX1, RCJMB04_2c17, RCJMB04_2j13, RCJMB04_6b22, RCJMB04_6o16, RNF5, RPN1, RPN2, RPS27A, SEL1L, SPOP, STT3B, TMEM258, TUSC3, UBA52, VCP, YWHAG, cpsmb7